# Valine, leucine and isoleucine degradation - Carex rostrata (bottle sedge)
KEGG pathway crot00280
Organism: Carex rostrata (bottle sedge) (Eukaryotes > Plants > Monocots > Sedge family)
The steps and any description are KEGG's general ones. This genome's genes are matched to them by orthology.
Only part of this genome's gene assignments is listed here.
Class: Metabolism > Amino acid metabolism

[Reactions]
4-Methyl-2-oxopentanoate + Thiamin diphosphate => 3-Methyl-1-hydroxybutyl-ThPP. 4-Methyl-2-oxopentanoate + Thiamin diphosphate <=> 3-Methyl-1-hydroxybutyl-ThPP + CO2 (R07601, EC 1.2.4.4). Catalysed by 2-oxoisovalerate dehydrogenase E1 component subunit alpha: 144552547.
3-Methyl-1-hydroxybutyl-ThPP + Enzyme N6-(lipoyl)lysine <=> [Dihydrolipoyllysine-residue (2-methylpropanoyl)transferase] S-(3-methylbutanoyl)dihydrolipoyllysine + Thiamin diphosphate (R07602, EC 1.2.4.4). Catalysed by 2-oxoisovalerate dehydrogenase E1 component subunit alpha: 144552547.
Enzyme N6-(dihydrolipoyl)lysine => Enzyme N6-(lipoyl)lysine. Enzyme N6-(dihydrolipoyl)lysine + NAD+ <=> Enzyme N6-(lipoyl)lysine + NADH + H+ (R07618, EC 1.8.1.4). Catalysed by dihydrolipoyl dehydrogenase: 144556987.
3-Methylglutaconyl-CoA <=> (S)-3-Hydroxy-3-methylglutaryl-CoA. (S)-3-Hydroxy-3-methylglutaryl-CoA <=> 3-Methylglutaconyl-CoA + H2O (R02085, EC 4.2.1.18). Catalysed by methylglutaconyl-CoA hydratase: 144558388.
3-Methyl-2-oxobutanoic acid + Thiamin diphosphate => 2-Methyl-1-hydroxypropyl-ThPP. 3-Methyl-2-oxobutanoic acid + Thiamin diphosphate <=> 2-Methyl-1-hydroxypropyl-ThPP + CO2 (R07599, EC 1.2.4.4). Catalysed by 2-oxoisovalerate dehydrogenase E1 component subunit alpha: 144552547.
2-Methyl-1-hydroxypropyl-ThPP + Enzyme N6-(lipoyl)lysine <=> [Dihydrolipoyllysine-residue (2-methylpropanoyl)transferase] S-(2-methylpropanoyl)dihydrolipoyllysine + Thiamin diphosphate (R07600, EC 1.2.4.4). Catalysed by 2-oxoisovalerate dehydrogenase E1 component subunit alpha: 144552547.
(S)-3-Methyl-2-oxopentanoic acid + Thiamin diphosphate => 2-Methyl-1-hydroxybutyl-ThPP. (S)-3-Methyl-2-oxopentanoic acid + Thiamin diphosphate <=> 2-Methyl-1-hydroxybutyl-ThPP + CO2 (R07603, EC 1.2.4.4). Catalysed by 2-oxoisovalerate dehydrogenase E1 component subunit alpha: 144552547.
Enzyme N6-(lipoyl)lysine + 2-Methyl-1-hydroxybutyl-ThPP => [Dihydrolipoyllysine-residue (2-methylpropanoyl)transferase] S-(2-methylbutanoyl)dihydrolipoyllysine + Thiamin diphosphate. 2-Methyl-1-hydroxybutyl-ThPP + Enzyme N6-(lipoyl)lysine <=> [Dihydrolipoyllysine-residue (2-methylpropanoyl)transferase] S-(2-methylbutanoyl)dihydrolipoyllysine + Thiamin diphosphate (R07604, EC 1.2.4.4). Catalysed by 2-oxoisovalerate dehydrogenase E1 component subunit alpha: 144552547.
(S)-3-Hydroxyisobutyryl-CoA => (S)-3-Hydroxyisobutyrate. (S)-3-Hydroxyisobutyryl-CoA + H2O <=> CoA + (S)-3-Hydroxyisobutyrate (R05064, EC 3.1.2.4). Catalysed by 3-hydroxyisobutyryl-CoA hydrolase: 144551599.
(S)-Methylmalonate semialdehyde => Methylmalonate. (S)-Methylmalonate semialdehyde + NAD+ + H2O <=> Methylmalonate + NADH + H+ (R03869, EC 1.2.1.3). Catalysed by aldehyde dehydrogenase (NAD+): 144555645; aldehyde dehydrogenase family 7 member A1: ALDH7B4 (144574200).
2-Methyl-3-oxopropanoate => Propanoyl-CoA. 2-Methyl-3-oxopropanoate + CoA + NAD+ <=> Propanoyl-CoA + CO2 + NADH + H+ (R00922, EC 1.2.1.27). Catalysed by malonate-semialdehyde dehydrogenase (acetylating) / methylmalonate-semialdehyde dehydrogenase: ALDH6B2 (144574764).
